DIMBOA-glucoside biosynthesis

Organism: Zea mays Ky21
Source: MaizeGDB_E2P2_Ky21 E2P2 pathway table (computationally predicted pathway/genome database)

Steps:
1. DIBOA-β-D-glucoside + dioxygen + 2-oxoglutarate => TRIBOA-β-D-glucoside + succinate + CO2 (EC 1.14.11.59; RXN-6685)
   no enzyme is linked to this step in the database
2. S-adenosyl-L-methionine + TRIBOA-β-D-glucoside => DIMBOA-β-D-glucoside + S-adenosyl-L-homocysteine + H+ (EC 2.1.1.241; RXN-6687)
   enzyme: 2,4,7-trihydroxy-1,4-benzoxazin-3-one-glucoside 7-O-methyltransferase, encoded by Zm00031ab176070, Zm00031ab176090, Zm00031ab176870

Genes (3): Zm00031ab176070, Zm00031ab176090, Zm00031ab176870

Identifier: PWY-6950
Synonyms: DIMBOA biosynthesis
Pathway class: Phytoalexin Biosynthesis
Linked pathways: DIMBOA-β-D-glucoside -> S-adenosyl-L-methionine + DIMBOA-β-D-glucoside => H+ + HMDBOA-Glc + S-adenosyl-L-homocysteine; DIBOA-glucoside biosynthesis
Expected taxonomic range: Magnoliopsida
Expected taxonomic range: Magnoliopsida
References: PMID 18192444, 12359519, 19577780, 10804466, 12239364

Summary (from the reference record of this pathway):
General Background Benzoxazinoids were identified in the early 1960s as secondary metabolites of the grasses (including the major agricultural crops maize (Zea mays), wheat (Triticum aestivum), and rye (Secale cereale)) that function as natural pesticides and exhibit allelopathic properties [PMID 10804466]. Benzoxazinoids are synthesized in two subfamilies of the Poaceae and sporadically in single species of the dicots [PMID 19577780]. They play an important role in defense against pests such as insects, pathogenic fungi and bacteria. The most common benzoxazinoids are DIBOA and DIMBOA. Since the aglycone benzoxazinoids are autotoxic, they are stored in glucosylated forms that have reduced chemical reactivity [PMID 10804466]. The glucosides are stored in the vacuoles [PMID 12239364]. This allows the plants to store the toxic compounds in anticipation of pathogen attacks, prompting the suggestion to name these compounds "phytoanticipins". For the sythesis of DIBOA-β-D-glucoside, please see DIBOA-glucoside biosynthesis. About This Pathway While DIBOA is the main benzoxazinoid in some plants, including barley, in most other benzoxazinoid-producing plants, such as maize, DIBOA-β-D-glucoside is further converted to DIMBOA-β-D-glucoside [PMID 19577780] by a two-step hydroxylation/methylation at position C7, catalyzed by Bx6 and Bx7, respectively [PMID 18192444]. In addition, DIMBOA-β-D-glucoside has been reported to be further methylated in maize into HMDBOA-glucoside [PMID 12359519]. HMDBOA-glucoside is relatively lipophilic amongst benzoxazinoid glucosides, a property that may affect its absorption by pathogens at the site of interaction [PMID 12359519]. A number of defense reaction elicitors (chitin and chitosan fragments, heavy metal ions such as copper and jasmonic acid) have been shown to lead to the production of HDMBOA-glucoside in wheat, maize and Job's Tears plants [PMID 11314951, 12359519].
